L-methionine biosynthesis via salvage pathway in Marinobacterium marinum

Class: Amino-acid biosynthesis. Proteins placed by automatic annotation (unreviewed entries).

Sub-pathway: S-methyl-5-thio-alpha-D-ribose 1-phosphate from S-methyl-5'-thioadenosine (hydrolase route)
Step 1 of 2: adenosylhomocysteine nucleosidase (EC 3.2.2.9); methylthioadenosine nucleosidase (EC 3.2.2.16). Genes: mtnN (H1S06_07865, A0A7W1WY64)
  S-methyl-5'-thioadenosine + H2O = 5-(methylsulfanyl)-D-ribose + adenine [RHEA:13617]
  S-adenosyl-L-homocysteine + H2O = S-(5-deoxy-D-ribos-5-yl)-L-homocysteine + adenine [RHEA:17805]
  5'-deoxyadenosine + H2O = 5-deoxy-D-ribose + adenine [RHEA:29859]
